One subsystem of AGORA2 Streptococcus vestibularis ATCC 49124, a genome-scale metabolic model of Streptococcus vestibularis ATCC 49124, version 2.01: 6 reactions and 6 genes.

- Acetyl-CoA + L-glutamate => N-acetyl-L-glutamate(2-) + CoA + H+ in the cytosol. N-acetylglutamate synthase (EC 2.3.1.1), encoded by 889206.3.1281_19_1.peg or 889206.3.1281_19_1.peg.
- N(2)-acetyl-L-ornithine + H2O <=> Acetate + Ornithine in the cytosol. Acetylornithine deacetylase, reversible (EC 3.5.1.14, 3.5.1.16), encoded by 889206.3.1279_8.peg.
- Carbamoyl phosphate + Ornithine <=> L-citrulline + H+ + phosphate in the cytosol. ornithine carbamoyltransferase (EC 2.1.3.3), encoded by 889206.3.1159_21.peg.
- H+ + Ornithine => CO2 + Putrescine in the cytosol. Ornithine Decarboxylase (EC 4.1.1.17), encoded by HMPREF9425_RS07830 or EL076_RS01475.
- 2-acetamido-5-oxopentanoate + NADP+ + phosphate <=> N-acetyl-L-gamma-glutamyl phosphate(3-) + H+ + NADPH in the cytosol. N-acetyl-g-glutamyl-phosphate reductase (EC 1.2.1.38), encoded by 889206.3.1280_5.peg.
- L-Glutamate 5-semialdehyde => 1-Pyrroline-5-carboxylate + H2O + H+ in the cytosol. L-Glutamate 5-Semialdehyde Dehydratase (Spontaneous), no gene assigned.

Subsystem: Urea cycle